A KEGG organism pathway
Organism: Halorubrum ezzemoulense (Prokaryotes > Archaea > Methanobacteriota > Halorubrum)
The steps and any description are KEGG's general ones. This genome's genes are matched to them by orthology.

Reactions
UDP-glucose <=> UDP-glucuronate. UDP-glucose + H2O + 2 NAD+ <=> UDP-glucuronate + 2 NADH + 2 H+ (R00286, EC 1.1.1.22). Catalysed by UDPglucose 6-dehydrogenase: EO776_01680.
D-Xylose => D-Xylonolactone. D-Xylose + NAD+ <=> D-Xylonolactone + NADH + H+ (R01429, EC 1.1.1.121, 1.1.1.175). Catalysed by D-xylose 1-dehydrogenase (NADP+, D-xylono-1,5-lactone-forming): EO776_08595.
D-Xylose => D-Xylonolactone. D-Xylose + NADP+ <=> D-Xylonolactone + NADPH + H+ (R01430, EC 1.1.1.179). Catalysed by D-xylose 1-dehydrogenase (NADP+, D-xylono-1,5-lactone-forming): EO776_08595.
D-Xylose => D-Xylono-1,4-lactone. D-Xylose + NADP+ <=> D-Xylono-1,4-lactone + NADPH + H+ (R12643, EC 1.1.1.424). Catalysed by D-xylose 1-dehydrogenase (NADP+, D-xylono-1,4-lactone-forming): EO776_13375.
4-Deoxy-L-threo-hex-4-enopyranuronate <=> 5-Dehydro-4-deoxy-D-glucuronate (R13196, EC 4.2.99.25). Catalysed by unsaturated pyranuronate lyase: EO776_12455.

The pathway described above: Pentose and glucuronate interconversions - Halorubrum ezzemoulense
KEGG pathway hezz00040
Class: Metabolism > Carbohydrate metabolism
